Pathway: beta-Lactam resistance - Vibrio scophthalmi
KEGG pathway vsc01501
Organism: Vibrio scophthalmi (Prokaryotes > Bacteria > other Gammaproteobacteria > Vibrio)
The steps and any description are KEGG's general ones. This genome's genes are matched to them by orthology.
Class: Human Diseases > Drug resistance: antimicrobial

Interactions and regulation (reference wiring, genes placed by orthology)
Key: -> activation, -| inhibition, => induced expression, =| repressed expression, --- binding, -+- dissociation, ..> indirect effect, -/- lost interaction, ... state change.
VSVS12_00722 [ompU] -> beta-Lactam antibiotics
beta-Lactam antibiotics -| mrcA; VSVS12_00915 [mrdA]; VSVS12_02567 [ftsI]; the complex of VSVS12_00111 [acrB] group (VSVS12_00111 [acrB], VSVS12_02465 [acrB], VSVS12_03126 [acrB], VSVS12_03803 [acrB]) + VSVS12_00110 [acrA] group (VSVS12_00110 [acrA], VSVS12_02466 [acrA], VSVS12_03127 [acrA], VSVS12_03802 [acrA]) + VSVS12_01630 [tolC]/VSVS12_02594 [tolC]
beta-Lactam antibiotics -> VSVS12_00823 [ampG]; VSVS12_01312 [oppA] group (VSVS12_01312 [oppA], VSVS12_01313 [oppB], VSVS12_01314 [oppC], VSVS12_01315 [oppD], VSVS12_01316 [oppF]) (indirect effect)
VSVS12_01312 [oppA] group -> nagZ (indirect effect)
VSVS12_00823 [ampG] -> nagZ (indirect effect)
VSVS12_00109 [acrR] =| VSVS12_00110 [acrA] group; VSVS12_00111 [acrB] group
penP -| beta-Lactam antibiotics

Genes
VSVS12_00722: Outer membrane protein [K08720]
VSVS12_00823: Putative transporter AmpG [K08218]
nagZ (VSVS12_00768): Beta-N-acetylhexosaminidase [K01207; EC 3.2.1.52]
VSVS12_01312: Periplasmic murein peptide-binding protein [K15580]
VSVS12_01313: Dipeptide transport system permease protein DppB [K15581]
VSVS12_01314: Oligopeptide transport system permease protein [K15582]
VSVS12_01315: Dipeptide transport ATP-binding protein DppD [K15583]
VSVS12_01316: Oligopeptide transport ATP-binding protein OppF [K10823]
penP (VSVS12_00622): Beta-lactamase [K17836; EC 3.5.2.6]
VSVS12_00109: putative HTH-type transcriptional regulator [K18136]
VSVS12_00110: uncharacterized protein [K03585]
VSVS12_02466: Macrolide export protein [K03585]
VSVS12_03127: Membrane fusion protein MtrC [K03585]
VSVS12_03802: Efflux pump periplasmic linker BepF [K03585]
VSVS12_00111: putative transporter [K18138]
VSVS12_02465: putative transporter [K18138]
VSVS12_03126: Antibiotic efflux pump membrane transporter ArpB [K18138]
VSVS12_03803: Antibiotic efflux pump membrane transporter ArpB [K18138]
VSVS12_01630: hypothetical protein [K12340]
VSVS12_02594: Outer membrane protein TolC [K12340]
mrcA (VSVS12_00435): Penicillin-binding protein 1A [K05366; EC 2.4.99.28, 3.4.16.4]
VSVS12_00915: Penicillin-binding protein [K05515; EC 3.4.16.4]
VSVS12_02567: Peptidoglycan synthase FtsI [K03587; EC 3.4.16.4]
